Pentose and glucuronate interconversion in Ruegeria profundi

Class: Carbohydrate metabolism. Proteins placed by automatic annotation (unreviewed entries).

Member: mannonate dehydratase (EC 4.2.1.8). Genes: uxuA (AVO44_05500, A0A0X3U3M6)
  D-mannonate = 2-dehydro-3-deoxy-D-gluconate + H2O [RHEA:20097]
